# Benzoate degradation - Proteus penneri
KEGG pathway ppee00362
Organism: Proteus penneri (Prokaryotes > Bacteria > Enterobacteria > Proteus)
The steps and any description are KEGG's general ones. This genome's genes are matched to them by orthology.
Only part of this genome's gene assignments is listed here.
Class: Metabolism > Xenobiotics biodegradation and metabolism

## Reactions
Cyclohexane-1-carboxylate => trans-4-Hydroxycyclohexanecarboxylate. Cyclohexane-1-carboxylate + 2 Reduced ferredoxin + Oxygen + 2 H+ <=> trans-4-Hydroxycyclohexanecarboxylate + 2 Oxidized ferredoxin + H2O (R13327, EC 1.14.15.40). Catalysed by ferredoxin, 2Fe-2S: fdx (I6G31_15155).
2-Hydroxymuconate <=> gamma-Oxalocrotonate (R03966, EC 5.3.2.6). Catalysed by 4-oxalocrotonate tautomerase: I6G31_10900.
3-Oxoadipyl-CoA => Succinyl-CoA + Acetyl-CoA. Succinyl-CoA + Acetyl-CoA <=> CoA + 3-Oxoadipyl-CoA (R00829, EC 2.3.1.16). Catalysed by acetyl-CoA acyltransferase: fadA (I6G31_07350), fadI (I6G31_15830).
3-Hydroxypimeloyl-CoA => 3-Oxopimeloyl-CoA. 3-Hydroxypimeloyl-CoA + NAD+ <=> 3-Oxopimeloyl-CoA + NADH + H+ (R05305, EC 1.1.1.35). Catalysed by 3-hydroxyacyl-CoA dehydrogenase / enoyl-CoA hydratase / 3-hydroxybutyryl-CoA epimerase: fadJ (I6G31_15835); 3-hydroxyacyl-CoA dehydrogenase / enoyl-CoA hydratase / 3-hydroxybutyryl-CoA epimerase / enoyl-CoA isomerase: fadB (I6G31_07345).
3-Oxopimeloyl-CoA => Glutaryl-CoA. 3-Oxopimeloyl-CoA + CoA <=> Glutaryl-CoA + Acetyl-CoA (R05586, EC 2.3.1.16). Catalysed by acetyl-CoA acyltransferase: fadA, fadI.
Crotonoyl-CoA => (S)-3-Hydroxybutanoyl-CoA. (S)-3-Hydroxybutanoyl-CoA <=> Crotonoyl-CoA + H2O (R03026, EC 4.2.1.17). Catalysed by 3-hydroxyacyl-CoA dehydrogenase / enoyl-CoA hydratase / 3-hydroxybutyryl-CoA epimerase: fadJ; 3-hydroxyacyl-CoA dehydrogenase / enoyl-CoA hydratase / 3-hydroxybutyryl-CoA epimerase / enoyl-CoA isomerase: fadB.
Acetoacetyl-CoA => Acetyl-CoA. 2 Acetyl-CoA <=> CoA + Acetoacetyl-CoA (R00238, EC 2.3.1.16). Catalysed by acetyl-CoA acyltransferase: fadA, fadI.
